Organism: Fregetta grallaria. Proteins placed by automatic annotation (unreviewed entries).

Member: leukotriene-A4 hydrolase (EC 3.3.2.6). Genes: Lta4h (FREGRA_R02417, A0A7L3YXI2)
  leukotriene A4 + H2O = leukotriene B4 [RHEA:22324]

Pathway: leukotriene B4 biosynthesis (lipid metabolism) in Fregetta grallaria.
